Carbon fixation in photosynthetic organisms - Lysinibacillus agricola
KEGG pathway lagr00710
Organism: Lysinibacillus agricola (Prokaryotes > Bacteria > Bacilli > Lysinibacillus)
Derived from the reference map by orthology, which does not show that the pathway is active here.
Class: Metabolism > Energy metabolism

Reductive pentose phosphate cycle (Calvin cycle) (module M00165, partly present):
Step 1: CO2 + D-Ribulose 1,5-bisphosphate => 3-Phospho-D-glycerate. Reaction R00024. No gene is listed for this step.
Step 2: 3-Phospho-D-glycerate => 3-Phospho-D-glyceroyl phosphate. Reaction R01512. No gene is listed for this step.
Step 3: 3-Phospho-D-glyceroyl phosphate => D-Glyceraldehyde 3-phosphate. D-Glyceraldehyde 3-phosphate + Orthophosphate + NAD+ <=> 3-Phospho-D-glyceroyl phosphate + NADH + H+ (R01061, EC 1.2.1.59). Catalysed by glyceraldehyde-3-phosphate dehydrogenase (NAD(P)+) (phosphorylating): FJQ98_21525. Alternatively: D-Glyceraldehyde 3-phosphate + Orthophosphate + NADP+ <=> 3-Phospho-D-glyceroyl phosphate + NADPH + H+ (R01063, EC 1.2.1.59). Catalysed by glyceraldehyde-3-phosphate dehydrogenase (NAD(P)+) (phosphorylating): FJQ98_21525.
Step 4: D-Glyceraldehyde 3-phosphate => Glycerone phosphate. Reaction R01015. No gene is listed for this step.
Step 5: D-Glyceraldehyde 3-phosphate + Glycerone phosphate => D-Fructose 1,6-bisphosphate. D-Fructose 1,6-bisphosphate <=> Glycerone phosphate + D-Glyceraldehyde 3-phosphate (R01068, EC 4.1.2.13). Catalysed by fructose-bisphosphate aldolase, class II: FJQ98_03485.
Step 6: D-Fructose 1,6-bisphosphate => D-Fructose 6-phosphate. D-Fructose 1,6-bisphosphate + H2O <=> D-Fructose 6-phosphate + Orthophosphate (R00762, EC 3.1.3.11). Catalysed by fructose-1,6-bisphosphatase II: glpX (FJQ98_03500).
Step 7: D-Fructose 6-phosphate + D-Glyceraldehyde 3-phosphate <=> D-Erythrose 4-phosphate + D-Xylulose 5-phosphate (R01067, EC 2.2.1.1). Catalysed by transketolase: tkt (FJQ98_06950).
Step 8: D-Erythrose 4-phosphate + Glycerone phosphate => Sedoheptulose 1,7-bisphosphate. Sedoheptulose 1,7-bisphosphate <=> Glycerone phosphate + D-Erythrose 4-phosphate (R01829, EC 4.1.2.13). Catalysed by fructose-bisphosphate aldolase, class II: FJQ98_03485.
Step 9: From the product of step 7: D-Erythrose 4-phosphate + D-Fructose 6-phosphate => Sedoheptulose 7-phosphate + D-Glyceraldehyde 3-phosphate. Sedoheptulose 7-phosphate + D-Glyceraldehyde 3-phosphate <=> D-Erythrose 4-phosphate + D-Fructose 6-phosphate (R08575, EC 2.2.1.2). Catalysed by transaldolase: fsa (FJQ98_03490).
Step 10: From the product of step 8: Sedoheptulose 1,7-bisphosphate => Sedoheptulose 7-phosphate. Reaction R01845. No gene is listed for this step.
Step 11: Sedoheptulose 7-phosphate + D-Glyceraldehyde 3-phosphate <=> D-Ribose 5-phosphate + D-Xylulose 5-phosphate (R01641, EC 2.2.1.1). Catalysed by transketolase: tkt.
Step 12: D-Ribose 5-phosphate <=> D-Ribulose 5-phosphate (R01056, EC 5.3.1.6). Catalysed by ribose 5-phosphate isomerase B: rpiB (FJQ98_03570).
Step 13: From the product of step 11: D-Xylulose 5-phosphate => D-Ribulose 5-phosphate. D-Ribulose 5-phosphate <=> D-Xylulose 5-phosphate (R01529, EC 5.1.3.1). Catalysed by ribulose-phosphate 3-epimerase: FJQ98_05855.
Step 14: D-Ribulose 5-phosphate => D-Ribulose 1,5-bisphosphate. Reaction R01523. No gene is listed for this step.

Further reactions:
Oxaloacetate => (S)-Malate. (S)-Malate + NAD+ <=> Oxaloacetate + NADH + H+ (R00342, EC 1.1.1.37). Catalysed by malate dehydrogenase: mdh (FJQ98_09140), mdh (FJQ98_21585).
Oxaloacetate => Phosphoenolpyruvate. ATP + Oxaloacetate <=> ADP + Phosphoenolpyruvate + CO2 (R00341, EC 4.1.1.49). Catalysed by phosphoenolpyruvate carboxykinase (ATP): pckA (FJQ98_22145).
